Aliivibrio_sp__A13_bc59__testmultiplegenomes_RAST_fbamodel_SEED_model (TheMEMOLab/SalmonMicrobialGenomeAtlas_SMGA): Fructose and mannose metabolism
Organism: Aliivibrio sp.
4 reactions and 4 genes.
The model file names no subsystems; reactions are grouped by the subsystem or pathway that their identifiers have in BiGG, VMH, KEGG or MetaCyc, so a group may be only a fragment of its pathway.

1. D-Fructose 1-phosphate D-glyceraldehyde-3-phosphate-lyase (rxn01870_c0), EC 4.1.2.13
   D-fructose-1-phosphate ⇌ Glycerone-phosphate + D-Glyceraldehyde  (cytosol_0)
   Genes: Aliivibrio_sp._A13_bc59__testmultiplegenomes.RAST.CDS.1862

2. Protein-N(pai)-phosphohistidine:sugar N(pai)-phosphotransferase (rxn06578_c0), EC 2.7.1.69
   L-Sorbose + Protein N-pros-phosphohistidine ⇌ L-Sorbose 1P + Protein histidine  (cytosol_0)
   Genes: Aliivibrio_sp._A13_bc59__testmultiplegenomes.RAST.CDS.3764

3. ATP:D-fructose-1-phosphate 6-phosphotransferase (rxn01492_c0), EC 2.7.1.56
   ATP + D-fructose-1-phosphate → ADP + H+ + D-fructose-1,6-bisphosphate  (cytosol_0)
   Genes: Aliivibrio_sp._A13_bc59__testmultiplegenomes.RAST.CDS.3029

4. D-Mannose 6-phosphate 1,6-phosphomutase (rxn01329_c0), EC 5.4.2.8
   D-mannose-6-phosphate ⇌ D-Mannose1-phosphate  (cytosol_0)
   Genes: Aliivibrio_sp._A13_bc59__testmultiplegenomes.RAST.CDS.636